FMN biosynthesis in Clostridium putrefaciens

Class: Cofactor biosynthesis. Proteins placed by automatic annotation (unreviewed entries).

Sub-pathway: FMN from riboflavin (ATP route)
Step 1 of 1: riboflavin kinase (EC 2.7.1.26); FAD synthase (EC 2.7.7.2). Genes: ribF (NCTC9836_01333, A0A381J8I1)
  riboflavin + ATP = FMN + ADP + H(+) [RHEA:14357]
  FMN + ATP + H(+) = FAD + diphosphate [RHEA:17237]
